Pathway: Inositol phosphate metabolism - Camelina sativa (false flax)
KEGG pathway csat00562
Organism: Camelina sativa (false flax) (Eukaryotes > Plants > Eudicots > Mustard family)
The steps and any description are KEGG's general ones. This genome's genes are matched to them by orthology.
Class: Metabolism > Carbohydrate metabolism

[Inositol phosphate metabolism, Ins(1,3,4)P3 => phytate (module M00132, complete in this genome)]
(1) 1D-myo-Inositol 1,3,4-trisphosphate => 1D-myo-Inositol 1,3,4,6-tetrakisphosphate. ATP + 1D-myo-Inositol 1,3,4-trisphosphate <=> ADP + 1D-myo-Inositol 1,3,4,6-tetrakisphosphate (R03429, EC 2.7.1.159). Catalysed by inositol-1,3,4-trisphosphate 5/6-kinase / inositol-tetrakisphosphate 1-kinase: 104735712, 104769964, 104772301; inositol-1,3,4-trisphosphate 5/6-kinase: 104782937, 104784941.
(2) 1D-myo-Inositol 1,3,4,6-tetrakisphosphate => 1D-myo-Inositol 1,3,4,5,6-pentakisphosphate. ATP + 1D-myo-Inositol 1,3,4,6-tetrakisphosphate <=> ADP + 1D-myo-Inositol 1,3,4,5,6-pentakisphosphate (R03478, EC 2.7.1.140). Catalysed by inositol-polyphosphate multikinase: 104739125.
(3) 1D-myo-Inositol 1,3,4,5,6-pentakisphosphate => Phytic acid. Phytic acid + ADP <=> 1D-myo-Inositol 1,3,4,5,6-pentakisphosphate + ATP (R05202, EC 2.7.1.158). Catalysed by inositol-pentakisphosphate 2-kinase: 104700825, 104740911, 104787222.

[Inositol phosphate metabolism, PI=> PIP2 => Ins(1,4,5)P3 => Ins(1,3,4,5)P4 (module M00130, partly present)]
(1) 1-Phosphatidyl-D-myo-inositol => 1-Phosphatidyl-1D-myo-inositol 4-phosphate. ATP + 1-Phosphatidyl-D-myo-inositol <=> ADP + 1-Phosphatidyl-1D-myo-inositol 4-phosphate (R03361, EC 2.7.1.67). Catalysed by phosphatidylinositol 4-kinase A: 104743982, 104744044, 104758235, 104758398, 104779238; phosphatidylinositol 4-kinase B: 104727038, 104737904, 104762556.
(2) 1-Phosphatidyl-1D-myo-inositol 4-phosphate => 1-Phosphatidyl-D-myo-inositol 4,5-bisphosphate. ATP + 1-Phosphatidyl-1D-myo-inositol 4-phosphate <=> ADP + 1-Phosphatidyl-D-myo-inositol 4,5-bisphosphate (R03469, EC 2.7.1.68). Catalysed by 1-phosphatidylinositol-4-phosphate 5-kinase: 104702556, 104703169, 104703676, 104712357, 104713451, 104714107, 104714417, 104738543, 104738651, 104739723, 104740898, 104741244, 104744990, 104745171, 104746851, 104746861, 104751671, 104752754, 104754007, 104754293, 104755320, 104757658, 104758984, 104759345, 104764523, 104764688, 104776318, 104778669, 104781592, 104782608, 104785267, 104791986, 104793030.
(3) 1-Phosphatidyl-D-myo-inositol 4,5-bisphosphate => D-myo-Inositol 1,4,5-trisphosphate. 1-Phosphatidyl-D-myo-inositol 4,5-bisphosphate + H2O <=> D-myo-Inositol 1,4,5-trisphosphate + 1,2-Diacyl-sn-glycerol (R03435, EC 3.1.4.11). Catalysed by phosphatidylinositol phospholipase C, delta: 104712242, 104716136, 104720770, 104726443, 104726445, 104726450, 104729162, 104735895, 104735911, 104735923, 104742470, 104745003, 104761966, 104761968, 104761969, 104764538, 104782479, 104784102, 104785404, 104791884, 104792863.
(4) D-myo-Inositol 1,4,5-trisphosphate => 1D-myo-Inositol 1,3,4,5-tetrakisphosphate. Reaction R03433. No gene is listed for this step.

[Further reactions]
* 1D-myo-Inositol 1,3,4,5-tetrakisphosphate => 1D-myo-Inositol 1,3,4-trisphosphate. 1D-myo-Inositol 1,3,4,5-tetrakisphosphate + H2O <=> 1D-myo-Inositol 1,3,4-trisphosphate + Orthophosphate (R03430, EC 3.1.3.56). Catalysed by type I inositol polyphosphate 5-phosphatase IP5P1/2: 104718522, 104723280, 104731737, 104757756.
* 1D-myo-Inositol 1,3,4-trisphosphate => D-myo-Inositol 3,4-bisphosphate. 1D-myo-Inositol 1,3,4-trisphosphate + H2O <=> D-myo-Inositol 3,4-bisphosphate + Orthophosphate (R03427, EC 3.1.3.57). Catalysed by 3'(2'), 5'-bisphosphate nucleotidase / inositol polyphosphate 1-phosphatase: 104727027, 104727030, 104729063, 104734921, 104741992, 104742002, 104742027, 104762546, 104762547, 104769111.
* 1D-myo-Inositol 3-phosphate => myo-Inositol. 1D-myo-Inositol 3-phosphate + H2O <=> myo-Inositol + Orthophosphate (R01187, EC 3.1.3.25). Catalysed by inositol-phosphate phosphatase / L-galactose 1-phosphate phosphatase: 104744369, 104756767, 104763907, 104779537; inositol-phosphate phosphatase / L-galactose 1-phosphate phosphatase / histidinol-phosphatase: 104716190, 104720823, 104729217.
* 1-Phosphatidyl-D-myo-inositol => Inositol 1-phosphate. 1-Phosphatidyl-D-myo-inositol + H2O <=> Inositol 1-phosphate + 1,2-Diacyl-sn-glycerol (R03332, EC 3.1.4.11, 3.1.4.3). Catalysed by phospholipase C: 104703502, 104711356, 104739289, 104744445, 104752587, 104754889, 104761389, 104763976, 104763977, 104765258, 104780675, 104787579, 104791079; phosphatidylinositol phospholipase C, delta: 104712242, 104716136, 104720770, 104726443, 104726445, 104726450, 104729162, 104735895, 104735911, 104735923, 104742470, 104745003, 104761966, 104761968, 104761969, 104764538, 104782479, 104784102, 104785404, 104791884, 104792863.
* Inositol 1-phosphate => myo-Inositol. Inositol 1-phosphate + H2O <=> myo-Inositol + Orthophosphate (R01185, EC 3.1.3.25). Catalysed by inositol-phosphate phosphatase / L-galactose 1-phosphate phosphatase: 104744369, 104756767, 104763907, 104779537; inositol-phosphate phosphatase / L-galactose 1-phosphate phosphatase / histidinol-phosphatase: 104716190, 104720823, 104729217.
* 3-Oxopropanoate => Acetyl-CoA. 3-Oxopropanoate + CoA + NAD+ <=> Acetyl-CoA + CO2 + NADH + H+ (R00705, EC 1.2.1.18, 1.2.1.27). Catalysed by malonate-semialdehyde dehydrogenase (acetylating) / methylmalonate-semialdehyde dehydrogenase: 104747303, 104766655, 104793539.
* 3-Oxopropanoate => Acetyl-CoA. 3-Oxopropanoate + CoA + NADP+ <=> Acetyl-CoA + CO2 + NADPH + H+ (R00706, EC 1.2.1.18). Catalysed by malonate-semialdehyde dehydrogenase (acetylating) / methylmalonate-semialdehyde dehydrogenase: 104747303, 104766655, 104793539.
* Glycerone phosphate => D-Glyceraldehyde 3-phosphate. D-Glyceraldehyde 3-phosphate <=> Glycerone phosphate (R01015, EC 5.3.1.1). Catalysed by triosephosphate isomerase (TIM): 104702660, 104712176, 104713560, 104751772, 104781426, 109124493.
* myo-Inositol => D-Glucuronate. myo-Inositol + Oxygen <=> D-Glucuronate + H2O (R01184, EC 1.13.99.1). Catalysed by inositol oxygenase: 104702483, 104717620, 104722330, 104726212, 104730781, 104733461, 104740121, 104747914, 104755750, 104761726, 104766857, 104773301.
* myo-Inositol => 1-Phosphatidyl-D-myo-inositol. CDP-diacylglycerol + myo-Inositol <=> CMP + 1-Phosphatidyl-D-myo-inositol (R01802, EC 2.7.8.11). Catalysed by CDP-diacylglycerol--inositol 3-phosphatidyltransferase: 104701426, 104729160, 104787837.
* 1-Phosphatidyl-D-myo-inositol => 1-Phosphatidyl-1D-myo-inositol 3-phosphate. ATP + 1-Phosphatidyl-D-myo-inositol <=> ADP + 1-Phosphatidyl-1D-myo-inositol 3-phosphate (R03362, EC 2.7.1.137). Catalysed by phosphatidylinositol 3-kinase: 104703636, 104754091, 104787123.
* 1-Phosphatidyl-1D-myo-inositol 3-phosphate => 1-Phosphatidyl-D-myo-inositol. 1-Phosphatidyl-1D-myo-inositol 3-phosphate + H2O <=> 1-Phosphatidyl-D-myo-inositol + Orthophosphate (R03363, EC 3.1.3.67). Catalysed by phosphatidylinositol-3,4,5-trisphosphate 3-phosphatase and dual-specificity protein phosphatase PTEN: 104715496, 104719634, 104724295, 104732908, 104746329, 104765809, 104780837, 104784379, 104791241.
* Phosphatidylinositol-3,4,5-trisphosphate => 1-Phosphatidyl-D-myo-inositol 4,5-bisphosphate. Phosphatidylinositol-3,4,5-trisphosphate + H2O <=> 1-Phosphatidyl-D-myo-inositol 4,5-bisphosphate + Orthophosphate (R04513, EC 3.1.3.67). Catalysed by phosphatidylinositol-3,4,5-trisphosphate 3-phosphatase and dual-specificity protein phosphatase PTEN: 104715496, 104719634, 104724295, 104732908, 104746329, 104765809, 104780837, 104784379, 104791241.
* 1-Phosphatidyl-1D-myo-inositol 3-phosphate => 1-Phosphatidyl-1D-myo-inositol 3,5-bisphosphate. ATP + 1-Phosphatidyl-1D-myo-inositol 3-phosphate <=> ADP + 1-Phosphatidyl-1D-myo-inositol 3,5-bisphosphate (R05802, EC 2.7.1.150). Catalysed by 1-phosphatidylinositol-3-phosphate 5-kinase: 104701754, 104712666, 104716835, 104727596, 104733155, 104743780, 104745701, 104750946, 104757772, 104765240, 104777414.
* 1-Phosphatidyl-1D-myo-inositol 3,5-bisphosphate => 1-Phosphatidyl-1D-myo-inositol 5-phosphate. 1-Phosphatidyl-1D-myo-inositol 3,5-bisphosphate + H2O <=> 1-Phosphatidyl-1D-myo-inositol 5-phosphate + Orthophosphate (R10928, EC 3.1.3.95). Catalysed by myotubularin-related protein 1/2: 104708664, 104734466, 104745233, 104763981, 104767422, 104768646.
* 1-Phosphatidyl-1D-myo-inositol 3,5-bisphosphate => 1-Phosphatidyl-1D-myo-inositol 3-phosphate. 1-Phosphatidyl-1D-myo-inositol 3,5-bisphosphate + H2O <=> 1-Phosphatidyl-1D-myo-inositol 3-phosphate + Orthophosphate (R12124, EC 3.1.3.-). Catalysed by phosphatidylinositol 3,5-bisphosphate 5-phosphatase: 104715200, 104756606, 104775841, 109124447.
* 1-Phosphatidyl-1D-myo-inositol 4-phosphate => 1-Phosphatidyl-D-myo-inositol. 1-Phosphatidyl-1D-myo-inositol 4-phosphate + H2O <=> 1-Phosphatidyl-D-myo-inositol + Orthophosphate (R11680, EC 3.1.3.-). Catalysed by phosphatidylinositol 4-phosphatase: 104711689, 104773981.
* D-myo-Inositol 1,4,5-trisphosphate => 1D-myo-Inositol 1,4-bisphosphate. D-myo-Inositol 1,4,5-trisphosphate + H2O <=> 1D-myo-Inositol 1,4-bisphosphate + Orthophosphate (R03394, EC 3.1.3.56). Catalysed by type I inositol polyphosphate 5-phosphatase IP5P1/2: 104718522, 104723280, 104731737, 104757756.
* 1D-myo-Inositol 1,4-bisphosphate => myo-Inositol 4-phosphate. 1D-myo-Inositol 1,4-bisphosphate + H2O <=> myo-Inositol 4-phosphate + Orthophosphate (R03393, EC 3.1.3.57). Catalysed by 3'(2'), 5'-bisphosphate nucleotidase / inositol polyphosphate 1-phosphatase: 104727027, 104727030, 104729063, 104734921, 104741992, 104742002, 104742027, 104762546, 104762547, 104769111.
* myo-Inositol 4-phosphate => myo-Inositol. myo-Inositol 4-phosphate + H2O <=> myo-Inositol + Orthophosphate (R01186, EC 3.1.3.25). Catalysed by inositol-phosphate phosphatase / L-galactose 1-phosphate phosphatase: 104744369, 104756767, 104763907, 104779537; inositol-phosphate phosphatase / L-galactose 1-phosphate phosphatase / histidinol-phosphatase: 104716190, 104720823, 104729217.
* D-myo-Inositol 1,4,5-trisphosphate => 1D-myo-Inositol 1,4,5,6-tetrakisphosphate. ATP + D-myo-Inositol 1,4,5-trisphosphate <=> ADP + 1D-myo-Inositol 1,4,5,6-tetrakisphosphate (R05800, EC 2.7.1.151). Catalysed by inositol-polyphosphate multikinase: 104739125.
* 1D-myo-Inositol 1,4,5,6-tetrakisphosphate => 1D-myo-Inositol 1,3,4,5,6-pentakisphosphate. ATP + 1D-myo-Inositol 1,4,5,6-tetrakisphosphate <=> ADP + 1D-myo-Inositol 1,3,4,5,6-pentakisphosphate (R05801, EC 2.7.1.151). Catalysed by inositol-polyphosphate multikinase: 104739125.
* 1D-myo-Inositol 1,3,4-trisphosphate => 1D-myo-Inositol 1,3,4,5-tetrakisphosphate. ATP + 1D-myo-Inositol 1,3,4-trisphosphate <=> ADP + 1D-myo-Inositol 1,3,4,5-tetrakisphosphate (R03428, EC 2.7.1.159). Catalysed by inositol-1,3,4-trisphosphate 5/6-kinase / inositol-tetrakisphosphate 1-kinase: 104735712, 104769964, 104772301; inositol-1,3,4-trisphosphate 5/6-kinase: 104782937, 104784941.
* 1D-myo-Inositol 3,4,5,6-tetrakisphosphate <=> 1D-myo-Inositol 1,3,4,5,6-pentakisphosphate. ATP + 1D-myo-Inositol 3,4,5,6-tetrakisphosphate <=> ADP + 1D-myo-Inositol 1,3,4,5,6-pentakisphosphate (R03479, EC 2.7.1.134). Catalysed by inositol-1,3,4-trisphosphate 5/6-kinase / inositol-tetrakisphosphate 1-kinase: 104735712, 104769964, 104772301.
* D-Glucose 6-phosphate <=> 1D-myo-Inositol 3-phosphate (R07324, EC 5.5.1.4). Catalysed by myo-inositol-1-phosphate synthase: 104708087, 104729304, 104735025.

[Modules complete in this genome]
* Inositol phosphate metabolism, Ins(1,3,4)P3 => phytate (M00132)
* UDP-GlcA biosynthesis, myo-inositol => GlcA => UDP-GlcA (M00994)
